D-Amino acid metabolism - Mycolicibacterium rhodesiae
KEGG pathway mrh00470
Organism: Mycolicibacterium rhodesiae (Prokaryotes > Bacteria > Actinomycetota > Mycolicibacterium)
Derived from the reference map by orthology, which does not show that the pathway is active here.
Class: Metabolism > Metabolism of other amino acids

## Reactions
* L-Alanine <=> D-Alanine (R00401, EC 5.1.1.1). Catalysed by alanine racemase: MycrhN_0591.
* D-Alanine => D-Alanyl-D-alanine. ATP + 2 D-Alanine <=> ADP + Orthophosphate + D-Alanyl-D-alanine (R01150, EC 6.3.2.4). Catalysed by D-alanine-D-alanine ligase: MycrhN_5888.
* D-Glutamine => D-Glutamate. D-Glutamine + H2O <=> D-Glutamate + Ammonia (R01579, EC 3.5.1.2). Catalysed by phosphoribosylformylglycinamidine synthase subunit PurQ / glutaminase: MycrhN_2507.
* D-Glutamate => UDP-N-acetylmuramoyl-L-alanyl-D-glutamate. ATP + UDP-N-acetylmuramoyl-L-alanine + D-Glutamate <=> ADP + Orthophosphate + UDP-N-acetylmuramoyl-L-alanyl-D-glutamate (R02783, EC 6.3.2.9). Catalysed by UDP-N-acetylmuramoylalanine--D-glutamate ligase: MycrhN_4550.
* L-Glutamate <=> D-Glutamate (R00260, EC 5.1.1.3). Catalysed by glutamate racemase: MycrhN_3868.
* D-Phenylalanine => Phenylpyruvate. D-Phenylalanine + H2O + Quinone <=> Phenylpyruvate + Ammonia + Hydroquinone (R01374, EC 1.4.5.1). Catalysed by D-amino-acid dehydrogenase: MycrhN_0203, MycrhN_2323.
* D-Cysteine => Pyruvate. D-Cysteine + H2O <=> Hydrogen sulfide + Ammonia + Pyruvate (R01874, EC 4.4.1.15). Catalysed by D-cysteine desulfhydrase: MycrhN_2906, MycrhN_2931.
* LL-2,6-Diaminoheptanedioate <=> meso-2,6-Diaminoheptanedioate (R02735, EC 5.1.1.7). Catalysed by diaminopimelate epimerase: MycrhN_5589.
* meso-2,6-Diaminoheptanedioate => L-Lysine. meso-2,6-Diaminoheptanedioate <=> L-Lysine + CO2 (R00451, EC 4.1.1.20). Catalysed by diaminopimelate decarboxylase: MycrhN_3816, MycrhN_4786.
